Organism: Xenopus tropicalis

Inferred computationally, by protein orthology, from the curated human pathway; names of forms and residue numbers follow that pathway's proteins.

Steps in order:

Step 1: TGFBR3 binding to FGF2
Inputs: tgfbr3 [plasma membrane] + FGF2(143-288) [extracellular region]
Outputs: FGF2:TGFBR3 [plasma membrane]
Where:
  FGF2:TGFBR3 = complex of tgfbr3, FGF2(143-288)
PMID: 24216509, 1556106
Follows, from another pathway: TGFBR3 translocation to plasma membrane
Next: step 2

Step 2: FGF2:TGFBR3 binding to GIPC1
Inputs: FGF2:TGFBR3 [plasma membrane] + GIPC1 [cytoplasm]
Outputs: FGF2:TGFBR3:GIPC1 [plasma membrane]
Where:
  FGF2:TGFBR3:GIPC1 = complex of FGF2:TGFBR3, GIPC1
PMID: 24216509, 21871877

Members (3): fgf2, gipc1, tgfbr3

Name of the pathway: TGFBR3 regulates FGF2 signaling
Reactome R-XTR-9839397

Part of: Signaling by TGFBR3

PMID: 24216509, 1556106